EMBL GEMs Deinococcus marmoris DSM 12784: Galactose metabolism
Organism: Deinococcus marmoris DSM 12784
5 reactions and 2 genes.
The model file names no subsystems; reactions are grouped by the subsystem or pathway that their identifiers have in BiGG, VMH, KEGG or MetaCyc, so a group may be only a fragment of its pathway.

1. 6-phospho-beta-galactosidase (6PGALSZ)
   H2O + Lactose-6-phosphate → D-Glucose + D-Galactose 6-phosphate  (cytosol)
   Genes: WP_029480664.1

2. Galactose-6-phosphate isomerase (GAL6PI)
   D-Galactose 6-phosphate ⇌ D-Tagatose 6-phosphate  (cytosol)

3. Galactose 1 phosphate uridylyltransferase (GALT), EC 2.7.7.64
   Alpha-D-Galactose 1-phosphate + H+ + UTP ⇌ Diphosphate + UDPgalactose  (cytosol)
   Genes: WP_029481998.1

4. Beta-glucuronidase (tryptophanyl) (GLCAASE3)
   H2O + Tryptophanyl-beta-D-glucuronide → D-Glucuronate + H+ + L-Tryptophan  (cytosol)

5. Glucuronosyltransferase (tryptophanyl) (GLCURT)
   L-Tryptophan + UDP-D-glucuronate ⇌ UDP + Tryptophanyl-beta-D-glucuronide  (cytosol)